MapMan bin: Protein translocation > peroxisome > importomer translocation system > receptor monoubiquitination system > membrane anchor component Pex22
Species: Arabidopsis thaliana
Database: MapMan bin assignment (MapMan store resource 532)
Identifier: 23.4.1.3.3
Parent bin: Protein translocation > peroxisome > importomer translocation system > receptor monoubiquitination system

Genes assigned to this bin (1):
- PEX22 (peroxin 22)
